Organism: Pontixanthobacter rizhaonensis. Proteins placed by automatic annotation (unreviewed entries).

Sub-pathway: L-cysteine from L-serine
Step 2 of 2: cysteine synthase (EC 2.5.1.47). Genes: cysK (HKD42_04820, A0A848QJW4)
  O-acetyl-L-serine + hydrogen sulfide = L-cysteine + acetate [RHEA:14829]

Pathway: L-cysteine biosynthesis (amino-acid biosynthesis) in Pontixanthobacter rizhaonensis.
